Organism: Secundilactobacillus malefermentans. Proteins placed by automatic annotation (unreviewed entries).

Sub-pathway: (R,R)-butane-2,3-diol from pyruvate
Step 2 of 3: acetolactate decarboxylase (EC 4.1.1.5). Genes: C5L31_001797 (A0A4R5NSV1)
  (2S)-2-acetolactate + H(+) = (R)-acetoin + CO2 [RHEA:21580]

Pathway: (R,R)-butane-2,3-diol biosynthesis (polyol metabolism) in Secundilactobacillus malefermentans.
